Pathway: Leukocyte transendothelial migration - Phodopus roborovskii (desert hamster)
KEGG pathway prob04670
Organism: Phodopus roborovskii (desert hamster) (Eukaryotes > Animals > Mammals > Rodents)
Genes are placed on KEGG's reference pathway by orthology. The organism may not use every step.
Class: Organismal Systems > Immune system

## Interactions and regulation (reference wiring, genes placed by orthology)
* Key: -> activation, -| inhibition, => induced expression, =| repressed expression, --- binding, -+- dissociation, ..> indirect effect, -/- lost interaction, ... state change.
* Rapgef4/Rapgef3 -> the complex of Rap1a/Rap1b + Rassf5
* the complex of Rap1a/Rap1b + Rassf5 -> the complex of Itgb1 + Itga4; the complex of Itgal + Itgb2; the complex of Itgam + Itgb2
* the complex of Itgal + Itgb2 -> Vav1/Vav3/Vav2
* the complex of Itgal + Itgb2 ..> Ptk2b
* Vav1/Vav3/Vav2 -> Rhoa/127213106 [RHOA]/127235572 [RHOA]
* Rhoa/127213106 [RHOA]/127235572 [RHOA] -> Rock1/Rock2
* Rock1/Rock2 -> Myl2 group (Myl2, Myl7, Myl9, Myl10, Myl11, 127226782 [MYL12], 127226784 [MYL12])
* Ptk2b ..> Vav1/Vav3/Vav2
* Vav1/Vav3/Vav2 -> Rac2; Cdc42; Rac1
* Jam3 --- the complex of Itgb2 + Itgam
* F11r --- the complex of Itgb2 + Itgal
* Vcam1 --- the complex of Itgb1 + Itga4; Msn/Ezr
* Vcam1 ..> Pik3cd group (Pik3cd, Pik3ca, Pik3cb, Pik3r2, Pik3r1, Pik3r3)
* Msn/Ezr ..> Actg1 group (Actg1, Actb, 127214100 [ACTB_G1], 127214101 [ACTB_G1], 127217780 [ACTB_G1], 127234394 [ACTB_G1], 127234395 [ACTB_G1], 127234396 [ACTB_G1], 127237366 [ACTB_G1])
* Pik3cd group ..> Rac1
* Rac1 -> the complex of Cybb + 127234514 [CYBA] + Ncf2 + Ncf1 + Ncf4
* Msn/Ezr --- Icam1
* Icam1 --- the complex of Itgal + Itgb2
* Icam1 -> Plcg1/Plcg2
* Icam1 ..> Rhoa/127213106 [RHOA]/127235572 [RHOA]
* Rhoa/127213106 [RHOA]/127235572 [RHOA] ..> Ptk2; Pxn; Bcar1
* Rock1/Rock2 -> Myl2 group (phosphorylation)
* Myl2 group -> Actg1 group
* Actg1 group --- Ctnna3/Ctnna1/Ctnna2
* Ctnna3/Ctnna1/Ctnna2 --- Ctnnb1
* Thy1 --- the complex of Itgam + Itgb2
* Thy1 -| Arhgap35/Arhgap5
* Arhgap35/Arhgap5 -| Rhoa/127213106 [RHOA]/127235572 [RHOA]
* Cxcl12 --- Cxcr4
* Cxcr4 --- Gnai1/Gnai3/Gnai2
* Cxcr4 ..> Ptk2b
* Gnai1/Gnai3/Gnai2 -> Pik3cd group
* Pik3cd group -> Itk/Txk
* Itk/Txk -> Vav1/Vav3/Vav2
* Jam2 --- the complex of Itgb1 + Itga4
* Cd99l2 --- Cd99l2
* Pecam1 --- Ctnnb1
* Pecam1 -+- Pecam1
* Prkca/Prkcb/Prkcg ..> Ptk2; Pxn; Bcar1
* Rap1a/Rap1b -| Rhoa/127213106 [RHOA]/127235572 [RHOA]; Sipa1
* Rap1a/Rap1b --- Afdn
* Cldn12 group (Cldn12, Cldn2, Cldn7, Cldn9, Cldn6, Cldn23, Cldn11, Cldn19, Cldn16, Cldn5, Cldn1, Cldn14, Cldn8, Cldn17, Cldn10, Cldn25, Cldn4, Cldn3, Cldn15, Cldn20, Cldn18, Ocln, Esam, 127218264 [CLDN], 127218386 [CLDN], 127218490 [CLDN], 127218503 [CLDN], 127220545 [CLDN], 127220547 [CLDN], 127236921 [CLDN]) --- Cldn12 group
* Cdh5 --- Ctnnd1; Ctnnb1
* Cdh5 -+- Cdh5

## Genes
* Pik3cd (127213428): phosphatidylinositol 4,5-bisphosphate 3-kinase catalytic subunit delta isoform [K00922; EC 2.7.1.153]
* Pik3ca (127223328): phosphatidylinositol 4,5-bisphosphate 3-kinase catalytic subunit alpha isoform isoform X1 [K00922; EC 2.7.1.153]
* Pik3cb (127238024): phosphatidylinositol 4,5-bisphosphate 3-kinase catalytic subunit beta isoform [K00922; EC 2.7.1.153]
* Plcg1 (127224331): 1-phosphatidylinositol 4,5-bisphosphate phosphodiesterase gamma-1 [K01116; EC 3.1.4.11]
* Mmp2 (127230005): 72 kDa type IV collagenase [K01398; EC 3.4.24.24]
* Mmp9 (127223690): matrix metalloproteinase-9 isoform X1 [K01403; EC 3.4.24.35]
* Ctnnb1 (127235353): catenin beta-1 [K02105]
* Pik3r2 (127217216): phosphatidylinositol 3-kinase regulatory subunit beta [K02649]
* Pik3r1 (127220972): phosphatidylinositol 3-kinase regulatory subunit alpha [K02649]
* Pik3r3 (127225197): phosphatidylinositol 3-kinase regulatory subunit gamma isoform X1 [K02649]
* Prkca (127218483): protein kinase C alpha type isoform X1 [K02677; EC 2.7.11.13]
* Cxcr4 (127236416): C-X-C chemokine receptor type 4 isoform X1 [K04189]
* Rapgef4 (127222420): Rap guanine nucleotide exchange factor 4 [K04351]
* Rap1a (127233056): ras-related protein Rap-1A [K04353]
* Rac1 (127237270): ras-related C3 botulinum toxin substrate 1 isoform X1 [K04392]
* Cdc42 (127213370): cell division control protein 42 homolog isoform X1 [K04393]
* Mapk13 (127224210): mitogen-activated protein kinase 13 [K04441; EC 2.7.11.24]
* Mapk14 (127224217): mitogen-activated protein kinase 14 isoform X1 [K04441; EC 2.7.11.24]
* 127225455: mitogen-activated protein kinase 13-like [K04441; EC 2.7.11.24]
* Mapk12 (127225941): mitogen-activated protein kinase 12 isoform X1 [K04441; EC 2.7.11.24]
* Mapk11 (127225942): mitogen-activated protein kinase 11 [K04441; EC 2.7.11.24]
* 127213106: Ras homolog gene family, member A [K04513]
* 127235572: Ras homolog gene family, member A [K04513]
* Rhoa (127236589): transforming protein RhoA [K04513]
* Rock1 (127234920): rho-associated protein kinase 1 isoform X1 [K04514; EC 2.7.11.39]
* Gnai1 (127214410): guanine nucleotide-binding protein G(i) subunit alpha-1 [K04630]
* Gnai3 (127216863): guanine nucleotide-binding protein G(i) subunit alpha-3 [K04630]
* Gnai2 (127236958): guanine nucleotide-binding protein G(i) subunit alpha-2 [K04630]
* Ctnnd1 (127222325): catenin (cadherin-associated protein), delta 1 [K05690]
* Ctnna3 (127224059): catenin alpha [K05691]
* Ctnna1 (127235097): catenin alpha [K05691]
* Ctnna2 (127235468): catenin alpha [K05691]
* 127214100: actin beta/gamma 1 [K05692]
* 127214101: actin beta/gamma 1 [K05692]
* 127217780: actin beta/gamma 1 [K05692]
* Actg1 (127220241): actin, cytoplasmic 2 [K05692]
* 127234394: actin beta/gamma 1 [K05692]
* 127234395: actin beta/gamma 1 [K05692]
* 127234396: actin beta/gamma 1 [K05692]
* Actb (127237213): actin, cytoplasmic 1 isoform X1 [K05692]
* 127237366: actin beta/gamma 1 [K05692]
* Actn1 (127230913): alpha-actinin-1 isoform X1 [K05699]
* Actn4 (127238821): alpha-actinin-4 isoform X1 [K05699]
* Vcl (127214118): vinculin [K05700]
* Afdn (127237707): afadin isoform X1 [K05702]
* Itgal (127228383): LOW QUALITY PROTEIN: integrin alpha-L [K05718]
* Itgb1 (127234596): integrin beta-1 [K05719]
* Ptk2 (127235404): LOW QUALITY PROTEIN: focal adhesion kinase 1 [K05725; EC 2.7.10.2]
* Bcar1 (127234668): breast cancer anti-estrogen resistance 1 [K05726]
* Vav1 (127216807): proto-oncogene vav [K05730]
* Vav3 (127216834): guanine nucleotide exchange factor VAV3 isoform X1 [K05730]
* Vav2 (127222667): guanine nucleotide exchange factor VAV2 [K05730]
* Arhgap35 (127238347): glucocorticoid receptor DNA-binding factor 1 [K05732]
* Pxn (127215974): paxillin [K05760]
* Msn (127217869): moesin [K05763]
* Plcg2 (127234658): 1-phosphatidylinositol 4,5-bisphosphate phosphodiesterase gamma-2 [K05859; EC 3.1.4.11]
* Ptk2b (127230243): protein-tyrosine kinase 2-beta isoform X1 [K05871; EC 2.7.10.2]
* Cldn12 (127214184): claudin-12 [K06087]
* Cldn2 (127217921): claudin-2 [K06087]
* 127218264: claudin [K06087]
* 127218386: claudin [K06087]
* 127218490: claudin [K06087]
* 127218503: claudin [K06087]
* Cldn7 (127219030): claudin-7 [K06087]
* Cldn9 (127219808): claudin-9 [K06087]
* Cldn6 (127219809): claudin-6 [K06087]
* Cldn23 (127220427): claudin-23 [K06087]
* 127220545: claudin [K06087]
* 127220547: claudin [K06087]
* Cldn11 (127223353): claudin-11 [K06087]
* Cldn19 (127225273): claudin-19 [K06087]
* Cldn16 (127226838): claudin-16 [K06087]
* Cldn5 (127226889): claudin-5 [K06087]
* Cldn1 (127227020): claudin-1 [K06087]
* Cldn14 (127227379): claudin-14 [K06087]
* Cldn8 (127227468): claudin-8 [K06087]
* Cldn17 (127227469): claudin-17 [K06087]
* Cldn10 (127230105): claudin-10 isoform X1 [K06087]
* Cldn25 (127231735): putative claudin-25 [K06087]
* 127236921: claudin [K06087]
* Cldn4 (127236985): claudin-4 [K06087]
* Cldn3 (127236988): claudin-3 [K06087]
* Cldn15 (127237005): claudin-15 [K06087]
* Cldn20 (127237632): claudin-20 [K06087]
* Cldn18 (127237938): claudin-18 [K06087]
* Ocln (127220962): occludin [K06088]
* F11r (127223587): junctional adhesion molecule A [K06089]
* Vasp (127238543): vasodilator-stimulated phosphoprotein isoform X1 [K06274]
* Itgam (127228416): integrin alpha-M isoform X1 [K06461]
* Itgb2 (127224137): integrin beta-2 [K06464]
* Pecam1 (127218227): platelet/endothelial cell adhesion molecule [K06471]
* Itga4 (127222361): integrin alpha-4 [K06483]
* Icam1 (127231412): intercellular adhesion molecule 1 [K06490]
* Thy1 (127231587): Thy-1 cell surface antigen [K06514]
* Cd99l2 (127217298): CD99 antigen [K06520]
* Vcam1 (127223109): vascular cell adhesion molecule 1 [K06527]
* Cdh5 (127234690): cadherin 5, type 2, VE-cadherin [K06533]
* Jam2 (127227452): junctional adhesion molecule B [K06735]
* Jam3 (127231403): junctional adhesion molecule C [K06785]
* Esam (127231523): endothelial cell adhesion molecule [K06787]
* Ptpn11 (127216041): tyrosine-protein phosphatase non-receptor type 11 isoform X1 [K07293; EC 3.1.3.48]
* Itk (127219389): tyrosine-protein kinase ITK/TSK [K07363; EC 2.7.10.2]
* Rap1b (127215719): Ras-related protein Rap-1B [K07836]
* Rac2 (127225755): ras-related C3 botulinum toxin substrate 2 [K07860]
* Rhoh (127232329): Ras homolog gene family, member H [K07873]
* Ezr (127237738): ezrin [K08007]
* 127234514: cytochrome b-245 light chain [K08009]
* Ncf2 (127223415): neutrophil cytosol factor 2 [K08010]
* Ncf1 (127236897): neutrophil cytosol factor 1 [K08011]
* Ncf4 (127225743): neutrophil cytosol factor 4 [K08012]
* Sipa1 (127228708): signal-induced proliferation-associated gene 1 [K08013]
* Rapgef3 (127226010): Rap guanine nucleotide exchange factor 3 [K08014]
* Rassf5 (127236350): Ras association domain-containing protein 5 [K08015]
* Txk (127232111): tyrosine-protein kinase TXK [K08016; EC 2.7.10.2]
* Cxcl12 (127236246): C-X-C motif chemokine 12 [K10031]
* Myl2 (127216106): myosin regulatory light chain 2, ventricular/cardiac muscle isoform [K10351]
* Myl7 (127233878): myosin regulatory light chain 2, atrial isoform [K12754]
* Myl9 (127224759): myosin regulatory light polypeptide 9 [K12755]
* Myl10 (127236944): LOW QUALITY PROTEIN: myosin regulatory light chain 10 [K12756]
* 127226782: myosin regulatory light chain 12 [K12757]
* 127226784: myosin regulatory light chain 12 [K12757]
* Myl11 (127228373): myosin regulatory light chain 11 [K12758]
* Arhgap5 (127230582): Rho GTPase-activating protein 5 [K13709]
* Rock2 (127219989): rho-associated protein kinase 2 [K17388; EC 2.7.11.39]
* Prkcb (127228289): protein kinase C beta type [K19662; EC 2.7.11.13]
* Prkcg (127238613): protein kinase C gamma type [K19663; EC 2.7.11.13]
* Cybb (127217101): NADPH oxidase 2 [K21421; EC 1.-.-.-]
